Organism: Thermonema lapsum. Proteins placed by automatic annotation (unreviewed entries).

Sub-pathway: D-glyceraldehyde 3-phosphate and beta-D-fructose 6-phosphate from D-ribose 5-phosphate and D-xylulose 5-phosphate (non-oxidative stage)
Step 2 of 3: transaldolase (EC 2.2.1.2). Genes: tal (FHS56_000756, A0A846MPF3)
  D-sedoheptulose 7-phosphate + D-glyceraldehyde 3-phosphate = D-erythrose 4-phosphate + beta-D-fructose 6-phosphate [RHEA:17053]

Pathway: pentose phosphate pathway (carbohydrate degradation) in Thermonema lapsum.
